1,6-anhydro-N-acetylmuramate degradation in Gluconacetobacter aggeris

Class: Amino-sugar metabolism. Proteins placed by automatic annotation (unreviewed entries).

Member: anhydro-N-acetylmuramic acid kinase (EC 2.7.1.170). Genes: anmK (HLH36_14365, A0A7W4IUY0)
  1,6-anhydro-N-acetyl-beta-muramate + ATP + H2O = N-acetyl-D-muramate 6-phosphate + ADP + H(+) [RHEA:24952]
Member: N-acetylmuramic acid 6-phosphate etherase (EC 4.2.1.126). Genes: murQ (HLH36_16350, A0A7W4IVN7)
  N-acetyl-D-muramate 6-phosphate + H2O = N-acetyl-D-glucosamine 6-phosphate + (R)-lactate [RHEA:26410]
